Transport, Inner Membrane in Pelistega indica HM 7
Subsystem of EMBL GEMs Pelistega indica HM 7, a genome-scale metabolic model of Pelistega indica HM 7. It holds 119 reactions and 54 genes.
The model file names no subsystems; reactions are grouped by the subsystem or pathway that their identifiers have in BiGG, VMH, KEGG or MetaCyc, so a group may be only a fragment of its pathway.

- 1,2-Diacyl-sn-glycerol (dihexadec-9-enoyl, n-C16:1) [periplasm] → 1,2-Diacyl-sn-glycerol (dihexadec-9-enoyl, n-C16:1) [cytosol]. 1,2 diacylglycerol transport via flipping (periplasm to cytoplasm, n-C16:1), no gene assigned.
- 2-dodecanoyl-sn-glycerol 3-phosphate [periplasm] → 2-dodecanoyl-sn-glycerol 3-phosphate [cytosol]. 2-Acyl-sn-glycero-3-phosphatidate (n-C12:0) transporter via facilitated diffusion (periplasm), encoded by WP_023950098.1.
- 2-tetradecanoyl-sn-glycerol 3-phosphate [periplasm] → 2-tetradecanoyl-sn-glycerol 3-phosphate [cytosol]. 2-Acyl-sn-glycero-3-phosphatidate (n-C14:0) transporter via facilitated diffusion (periplasm), encoded by WP_023950098.1.
- 2-tetradec-7-enoyl-sn-glycerol 3-phosphate [periplasm] → 2-tetradec-7-enoyl-sn-glycerol 3-phosphate [cytosol]. 2-Acyl-sn-glycero-3-phosphatidate (n-C14:1) transporter via facilitated diffusion (periplasm), encoded by WP_023950098.1.
- 2-hexadecanoyl-sn-glycerol 3-phosphate [periplasm] → 2-hexadecanoyl-sn-glycerol 3-phosphate [cytosol]. 2-Acyl-sn-glycero-3-phosphatidate (n-C16:0) transporter via facilitated diffusion (periplasm), encoded by WP_023950098.1.
- 2-hexadec-9-enoyl-sn-glycerol 3-phosphate [periplasm] → 2-hexadec-9-enoyl-sn-glycerol 3-phosphate [cytosol]. 2-Acyl-sn-glycero-3-phosphatidate (n-C16:1) transporter via facilitated diffusion (periplasm), encoded by WP_023950098.1.
- 2-octadecanoyl-sn-glycerol 3-phosphate [periplasm] → 2-octadecanoyl-sn-glycerol 3-phosphate [cytosol]. 2-Acyl-sn-glycero-3-phosphatidate (n-C18:0) transporter via facilitated diffusion (periplasm), encoded by WP_023950098.1.
- 2-octadec-11-enoyl-sn-glycerol 3-phosphate [periplasm] → 2-octadec-11-enoyl-sn-glycerol 3-phosphate [cytosol]. 2-Acyl-sn-glycero-3-phosphatidate (n-C18:1) transporter via facilitated diffusion (periplasm), encoded by WP_023950098.1.
- 2-Acyl-sn-glycero-3-phosphoethanolamine (n-C12:0) [periplasm] → 2-Acyl-sn-glycero-3-phosphoethanolamine (n-C12:0) [cytosol]. 2-Acyl-sn-glycero-3-phosphoethanolamine (n-C12:0) transporter via facilitated diffusion (periplasm), encoded by WP_023950098.1.
- 2-Acyl-sn-glycero-3-phosphoethanolamine (n-C14:0) [periplasm] → 2-Acyl-sn-glycero-3-phosphoethanolamine (n-C14:0) [cytosol]. 2-Acyl-sn-glycero-3-phosphoethanolamine (n-C14:0) transporter via facilitated diffusion (periplasm), encoded by WP_023950098.1.
- 2-Acyl-sn-glycero-3-phosphoethanolamine (n-C14:1) [periplasm] → 2-Acyl-sn-glycero-3-phosphoethanolamine (n-C14:1) [cytosol]. 2-Acyl-sn-glycero-3-phosphoethanolamine (n-C14:1) transporter via facilitated diffusion (periplasm), encoded by WP_023950098.1.
- 2-Acyl-sn-glycero-3-phosphoethanolamine (n-C16:0) [periplasm] → 2-Acyl-sn-glycero-3-phosphoethanolamine (n-C16:0) [cytosol]. 2-Acyl-sn-glycero-3-phosphoethanolamine (n-C16:0) transporter via facilitated diffusion (periplasm), encoded by WP_023950098.1.
- 2-Acyl-sn-glycero-3-phosphoethanolamine (n-C16:1) [periplasm] → 2-Acyl-sn-glycero-3-phosphoethanolamine (n-C16:1) [cytosol]. 2-Acyl-sn-glycero-3-phosphoethanolamine (n-C16:1) transporter via facilitated diffusion (periplasm), encoded by WP_023950098.1.
- 2-Acyl-sn-glycero-3-phosphoethanolamine (n-C18:0) [periplasm] → 2-Acyl-sn-glycero-3-phosphoethanolamine (n-C18:0) [cytosol]. 2-Acyl-sn-glycero-3-phosphoethanolamine (n-C18:0) transporter via facilitated diffusion (periplasm), encoded by WP_023950098.1.
- 2-Acyl-sn-glycero-3-phosphoethanolamine (n-C18:1) [periplasm] → 2-Acyl-sn-glycero-3-phosphoethanolamine (n-C18:1) [cytosol]. 2-Acyl-sn-glycero-3-phosphoethanolamine (n-C18:1) transporter via facilitated diffusion (periplasm), encoded by WP_023950098.1.
- 2-Acyl-sn-glycero-3-phosphoglycerol (n-C12:0) [periplasm] → 2-Acyl-sn-glycero-3-phosphoglycerol (n-C12:0) [cytosol]. 2-Acyl-sn-glycero-3-phosphoglycerol (n-C12:0) transporter via facilitated diffusion (periplasm), encoded by WP_023950098.1.
- 2-Acyl-sn-glycero-3-phosphoglycerol (n-C14:0) [periplasm] → 2-Acyl-sn-glycero-3-phosphoglycerol (n-C14:0) [cytosol]. 2-Acyl-sn-glycero-3-phosphoglycerol (n-C14:0) transporter via facilitated diffusion (periplasm), encoded by WP_023950098.1.
- 2-Acyl-sn-glycero-3-phosphoglycerol (n-C14:1) [periplasm] → 2-Acyl-sn-glycero-3-phosphoglycerol (n-C14:1) [cytosol]. 2-Acyl-sn-glycero-3-phosphoglycerol (n-C14:1) transporter via facilitated diffusion (periplasm), encoded by WP_023950098.1.
- 2-Acyl-sn-glycero-3-phosphoglycerol (n-C16:0) [periplasm] → 2-Acyl-sn-glycero-3-phosphoglycerol (n-C16:0) [cytosol]. 2-Acyl-sn-glycero-3-phosphoglycerol (n-C16:0) transporter via facilitated diffusion (periplasm), encoded by WP_023950098.1.
- 2-Acyl-sn-glycero-3-phosphoglycerol (n-C16:1) [periplasm] → 2-Acyl-sn-glycero-3-phosphoglycerol (n-C16:1) [cytosol]. 2-Acyl-sn-glycero-3-phosphoglycerol (n-C16:1) transporter via facilitated diffusion (periplasm), encoded by WP_023950098.1.
- 2-Acyl-sn-glycero-3-phosphoglycerol (n-C18:0) [periplasm] → 2-Acyl-sn-glycero-3-phosphoglycerol (n-C18:0) [cytosol]. 2-Acyl-sn-glycero-3-phosphoglycerol (n-C18:0) transporter via facilitated diffusion (periplasm), encoded by WP_023950098.1.
- 2-Acyl-sn-glycero-3-phosphoglycerol (n-C18:1) [periplasm] → 2-Acyl-sn-glycero-3-phosphoglycerol (n-C18:1) [cytosol]. 2-Acyl-sn-glycero-3-phosphoglycerol (n-C18:1) transporter via facilitated diffusion (periplasm), encoded by WP_023950098.1.
- 2-Oxobutanoate [cytosol] + H+ [cytosol] → H+ [periplasm] + 2-Oxobutanoate [periplasm]. 2-oxobutanoate transport out via proton symport (periplasm), no gene assigned.
- H+ [periplasm] + 4-Hydroxyphenylacetate [periplasm] → H+ [cytosol] + 4-Hydroxyphenylacetate [cytosol]. 4 hydroxyphenylacetate transport in via proton symport periplasm, encoded by WP_023950125.1.
- Acetoacetate [periplasm] + H+ [periplasm] ⇌ Acetoacetate [cytosol] + H+ [cytosol]. Acetoacetate transport via proton symport  (periplasm), encoded by WP_023949133.1.
- Acetate [periplasm] + H+ [periplasm] ⇌ Acetate [cytosol] + H+ [cytosol]. Acetate reversible transport via proton symport (periplasm), encoded by WP_023950498.1.
- Acetate [periplasm] + Sodium [periplasm] ⇌ Acetate [cytosol] + Sodium [cytosol]. Na+/Acetate symport (periplasm), encoded by WP_023950498.1.
- Adenine [periplasm] + H+ [periplasm] ⇌ Adenine [cytosol] + H+ [cytosol]. Adenine transport via proton symport (reversible) (periplasm), encoded by WP_023952209.1.
- ATP [cytosol] + H2O [cytosol] + D-Alanyl-D-alanine [periplasm] → ADP [cytosol] + D-Alanyl-D-alanine [cytosol] + H+ [cytosol] + Phosphate [cytosol]. D-alanyl-D-alanine (DalaDala) transport via ABC system (periplasm), encoded by (WP_023950415.1 and WP_023950419.1 and WP_023950421.1 and WP_023951491.1 and WP_081710661.1) or (WP_023950415.1 and WP_023950419.1 and WP_023950421.1 and WP_023951493.1 and WP_081710661.1).
- ATP [cytosol] + H2O [cytosol] + L-Arginine [periplasm] → ADP [cytosol] + L-Arginine [cytosol] + H+ [cytosol] + Phosphate [cytosol]. L-arginine transport via ABC system (periplasm) (EC 3.6.3.21), encoded by (WP_023951203.1 and WP_023951205.1 and WP_023951207.1) or (WP_023951201.1 and WP_023951203.1 and WP_023951205.1 and WP_023951207.1).
- L-Aspartate [periplasm] + H+ [periplasm] → L-Aspartate [cytosol] + H+ [cytosol]. L-aspartate transport in via proton symport (periplasm), encoded by WP_023949062.1.
- Butyrate (n-C4:0) [periplasm] + H+ [periplasm] ⇌ Butyrate (n-C4:0) [cytosol] + H+ [cytosol]. Butyrate transport via proton symport, reversible (periplasm), encoded by WP_023949133.1 or WP_023950498.1.
- Butyrate (n-C4:0) [periplasm] + Sodium [periplasm] → Butyrate (n-C4:0) [cytosol] + Sodium [cytosol]. Butyrate transport via sodium symport (periplasm), encoded by WP_023950498.1.
- Catechol [periplasm] ⇌ Catechol [cytosol]. Catechol transport via diffusion   periplasm, no gene assigned.
- ATP [cytosol] + H2O [cytosol] + Cys-Gly [periplasm] → ADP [cytosol] + Cys-Gly [cytosol] + H+ [cytosol] + Phosphate [cytosol]. L-Cysteinylglycine (Cys-Gly) transport via ABC system (periplasm), encoded by (WP_023950415.1 and WP_023950419.1 and WP_023950421.1 and WP_023951491.1 and WP_081710661.1) or (WP_023950415.1 and WP_023950419.1 and WP_023950421.1 and WP_023951493.1 and WP_081710661.1).
- Choline [periplasm] + H+ [periplasm] → Choline [cytosol] + H+ [cytosol]. Choline transport via proton symport (periplasm), encoded by WP_023950966.1.
- CO2 [periplasm] ⇌ CO2 [cytosol]. CO2 transporter via diffusion (periplasm), spontaneous (no gene).
- L-Cysteine [cytosol] → L-Cysteine [periplasm]. L-cysteine export via facilitated transport, encoded by WP_023951193.1.
- D-Alanine [periplasm] + H+ [periplasm] → D-Alanine [cytosol] + H+ [cytosol]. D-alanine transport in via proton symport (periplasm), no gene assigned.
- H+ [periplasm] + D-Lactate [periplasm] ⇌ H+ [cytosol] + D-Lactate [cytosol]. D-lactate transport via proton symport (periplasm), encoded by WP_031274879.1.
- Ethanol [periplasm] ⇌ Ethanol [cytosol]. Ethanol reversible transport via diffusion (periplasm), spontaneous (no gene).
- Formaldehyde [periplasm] ⇌ Formaldehyde [cytosol]. Formaldehyde transport via diffusion (periplasm), spontaneous (no gene).
- GTP [cytosol] + H2O [cytosol] + Fe2+ [periplasm] → Fe2+ [cytosol] + GDP [cytosol] + H+ [cytosol] + Phosphate [cytosol]. Iron (II) transport via ABC system (GTP) (periplasm), encoded by WP_023949164.1.
- GTP [cytosol] + H2O [cytosol] + Fe3+ [periplasm] → Fe3+ [cytosol] + GDP [cytosol] + H+ [cytosol] + Phosphate [cytosol]. Iron (III) transport via ABC system (GTP) (periplasm), encoded by WP_023949164.1.
- D-Gluconate [periplasm] + H+ [periplasm] ⇌ D-Gluconate [cytosol] + H+ [cytosol]. D-gluconate transport via proton symport, reversible (periplasm), encoded by WP_023951515.1.
- ATP [cytosol] + H2O [cytosol] + L-Glutamine [periplasm] → ADP [cytosol] + L-Glutamine [cytosol] + H+ [cytosol] + Phosphate [cytosol]. L-glutamine transport via ABC system (periplasm) (EC 3.6.3.21), encoded by WP_023952156.1 and WP_023952158.1 and WP_023952160.1.
- L-Glutamate [periplasm] + H+ [periplasm] ⇌ L-Glutamate [cytosol] + H+ [cytosol]. L-glutamate transport via proton symport, reversible (periplasm), encoded by WP_023949062.1.
- Glycolate [periplasm] + H+ [periplasm] ⇌ Glycolate [cytosol] + H+ [cytosol]. Glycolate transport via proton symport, reversible (periplasm), encoded by WP_031274879.1.
- Glycerol [cytosol] ⇌ Glycerol [periplasm]. Glycerol transport via channel (periplasm), spontaneous (no gene).
- H2O [periplasm] ⇌ H2O [cytosol]. H2O transport via diffusion (periplasm), spontaneous (no gene).
- H+ [periplasm] + Hexanoate (n-C6:0) [periplasm] ⇌ H+ [cytosol] + Hexanoate (n-C6:0) [cytosol]. Hexanoate transport via proton symport, reversible (periplasm), encoded by WP_023949133.1.
- ATP [cytosol] + H2O [cytosol] + L-Histidine [periplasm] → ADP [cytosol] + H+ [cytosol] + L-Histidine [cytosol] + Phosphate [cytosol]. L-histidine transport via ABC system (periplasm) (EC 3.6.3.21), encoded by WP_023951201.1 and WP_023951203.1 and WP_023951205.1 and WP_023951207.1.
- H+ [periplasm] + Isocitrate [periplasm] ⇌ H+ [cytosol] + Isocitrate [cytosol]. ICITt kt, encoded by WP_023949781.1.
- ATP [cytosol] + H2O [cytosol] + L-Isoleucine [periplasm] → ADP [cytosol] + H+ [cytosol] + L-Isoleucine [cytosol] + Phosphate [cytosol]. L-isoleucine transport via ABC system (periplasm), encoded by (WP_023949666.1 and WP_023951617.1 and WP_023951619.1 and WP_023952881.1 and WP_023952885.1) or (WP_023949666.1 and WP_023951867.1 and WP_023952881.1 and WP_023952883.1 and WP_023952885.1) or (WP_023950091.1 and WP_023950093.1 and WP_023951115.1 and WP_023952611.1 and WP_023952613.1) or (WP_023951617.1 and WP_023951619.1 and WP_023952832.1 and WP_023952881.1 and WP_023952885.1).
- ATP [cytosol] + H2O [cytosol] + KDO(2)-lipid IV(A) [cytosol] → ADP [cytosol] + H+ [cytosol] + Phosphate [cytosol] + KDO(2)-lipid IV(A) [periplasm]. KDO(2)-lipid IV A transport via ABC system (periplasm), encoded by WP_023949096.1 or WP_023951139.1.
- ATP [cytosol] + H2O [cytosol] + L-Leucine [periplasm] → ADP [cytosol] + H+ [cytosol] + L-Leucine [cytosol] + Phosphate [cytosol]. L-leucine transport via ABC system (periplasm), encoded by (WP_023951617.1 and WP_023951619.1 and WP_023952881.1 and WP_023952885.1) or (WP_023949666.1 and WP_023951617.1 and WP_023951619.1 and WP_023952881.1 and WP_023952885.1) or (WP_023949666.1 and WP_023951867.1 and WP_023952881.1 and WP_023952883.1 and WP_023952885.1) or (WP_023950091.1 and WP_023950093.1 and WP_023951115.1 and WP_023952611.1 and WP_023952613.1) or (WP_023951617.1 and WP_023951619.1 and WP_023952832.1 and WP_023952881.1 and WP_023952885.1).
- H+ [periplasm] + L-Lactate [periplasm] ⇌ H+ [cytosol] + L-Lactate [cytosol]. L-lactate reversible transport via proton symport (periplasm), encoded by WP_031274879.1.
- Methanol [periplasm] ⇌ Methanol [cytosol]. Methanol reversible transport via diffusion (periplasm), spontaneous (no gene).
- ATP [cytosol] + H2O [cytosol] + Ornithine [periplasm] → ADP [cytosol] + H+ [cytosol] + Ornithine [cytosol] + Phosphate [cytosol]. Ornithine transport via ABC system (periplasm) (EC 3.6.3.21), encoded by (WP_023951203.1 and WP_023951205.1 and WP_023951207.1) or (WP_023951201.1 and WP_023951203.1 and WP_023951205.1 and WP_023951207.1).
- Formate [cytosol] + Oxalate [periplasm] ⇌ Oxalate [cytosol] + Formate [periplasm]. Oxalate:Formate antiporter (periplasm), no gene assigned.
- ATP [cytosol] + H2O [cytosol] + 1,2-didodecanoyl-sn-glycerol 3-phosphate [cytosol] → ADP [cytosol] + H+ [cytosol] + Phosphate [cytosol] + 1,2-didodecanoyl-sn-glycerol 3-phosphate [periplasm]. Phosphatidate transport via ABC system (n-C12:0, periplasm), encoded by WP_023949096.1 or WP_023951139.1.
- ATP [cytosol] + H2O [cytosol] + 1,2-ditetradecanoyl-sn-glycerol 3-phosphate [cytosol] → ADP [cytosol] + H+ [cytosol] + Phosphate [cytosol] + 1,2-ditetradecanoyl-sn-glycerol 3-phosphate [periplasm]. Phosphatidate transport via ABC system (n-C14:0, periplasm), encoded by WP_023949096.1 or WP_023951139.1.
- ATP [cytosol] + H2O [cytosol] + 1,2-ditetradec-7-enoyl-sn-glycerol 3-phosphate [cytosol] → ADP [cytosol] + H+ [cytosol] + Phosphate [cytosol] + 1,2-ditetradec-7-enoyl-sn-glycerol 3-phosphate [periplasm]. Phosphatidate transport via ABC system (n-C14:1, periplasm), encoded by WP_023949096.1 or WP_023951139.1.
- ATP [cytosol] + H2O [cytosol] + 1,2-dihexadecanoyl-sn-glycerol 3-phosphate [cytosol] → ADP [cytosol] + H+ [cytosol] + Phosphate [cytosol] + 1,2-dihexadecanoyl-sn-glycerol 3-phosphate [periplasm]. Phosphatidate transport via ABC system (n-C16:0, periplasm), encoded by WP_023949096.1 or WP_023951139.1.
- ATP [cytosol] + H2O [cytosol] + 1,2-dihexadec-9-enoyl-sn-glycerol 3-phosphate [cytosol] → ADP [cytosol] + H+ [cytosol] + Phosphate [cytosol] + 1,2-dihexadec-9-enoyl-sn-glycerol 3-phosphate [periplasm]. Phosphatidate transport via ABC system (n-C16:1, periplasm), encoded by WP_023949096.1 or WP_023951139.1.
- ATP [cytosol] + H2O [cytosol] + 1,2-dioctadecanoyl-sn-glycerol 3-phosphate [cytosol] → ADP [cytosol] + H+ [cytosol] + Phosphate [cytosol] + 1,2-dioctadecanoyl-sn-glycerol 3-phosphate [periplasm]. Phosphatidate transport via ABC system (n-C18:0, periplasm), encoded by WP_023949096.1 or WP_023951139.1.
- ATP [cytosol] + H2O [cytosol] + 1,2-dioctadec-11-enoyl-sn-glycerol 3-phosphate [cytosol] → ADP [cytosol] + H+ [cytosol] + Phosphate [cytosol] + 1,2-dioctadec-11-enoyl-sn-glycerol 3-phosphate [periplasm]. Phosphatidate transport via ABC system (n-C18:1, periplasm), encoded by WP_023949096.1 or WP_023951139.1.
- ATP [cytosol] + H2O [cytosol] + Phosphatidylethanolamine (didodecanoyl, n-C12:0) [cytosol] → ADP [cytosol] + H+ [cytosol] + Phosphate [cytosol] + Phosphatidylethanolamine (didodecanoyl, n-C12:0) [periplasm]. Phosphatidylethanolamine transport via ABC system (n-C12:0, periplasm), encoded by WP_023949096.1 or WP_023951139.1.
- ATP [cytosol] + H2O [cytosol] + Phosphatidylethanolamine (ditetradecanoyl, n-C14:0) [cytosol] → ADP [cytosol] + H+ [cytosol] + Phosphate [cytosol] + Phosphatidylethanolamine (ditetradecanoyl, n-C14:0) [periplasm]. Phosphatidylethanolamine transport via ABC system (n-C14:0, periplasm), encoded by WP_023949096.1 or WP_023951139.1.
- ATP [cytosol] + H2O [cytosol] + Phosphatidylethanolamine (ditetradec-7-enoyl, n-C14:1) [cytosol] → ADP [cytosol] + H+ [cytosol] + Phosphate [cytosol] + Phosphatidylethanolamine (ditetradec-7-enoyl, n-C14:1) [periplasm]. Phosphatidylethanolamine transport via ABC system (n-C14:1, periplasm), encoded by WP_023949096.1 or WP_023951139.1.
- ATP [cytosol] + H2O [cytosol] + Phosphatidylethanolamine (dihexadecanoyl, n-C16:0) [cytosol] → ADP [cytosol] + H+ [cytosol] + Phosphate [cytosol] + Phosphatidylethanolamine (dihexadecanoyl, n-C16:0) [periplasm]. Phosphatidylethanolamine transport via ABC system (n-C16:0, periplasm), encoded by WP_023949096.1 or WP_023951139.1.
- ATP [cytosol] + H2O [cytosol] + Phosphatidylethanolamine (dihexadec-9enoyl, n-C16:1) [cytosol] → ADP [cytosol] + H+ [cytosol] + Phosphate [cytosol] + Phosphatidylethanolamine (dihexadec-9enoyl, n-C16:1) [periplasm]. Phosphatidylethanolamine transport via ABC system (n-C16:1, periplasm), encoded by WP_023949096.1 or WP_023951139.1.
- ATP [cytosol] + H2O [cytosol] + Phosphatidylethanolamine (dioctadecanoyl, n-C18:0) [cytosol] → ADP [cytosol] + H+ [cytosol] + Phosphate [cytosol] + Phosphatidylethanolamine (dioctadecanoyl, n-C18:0) [periplasm]. Phosphatidylethanolamine transport via ABC system (n-C18:0, periplasm), encoded by WP_023949096.1 or WP_023951139.1.
- ATP [cytosol] + H2O [cytosol] + Phosphatidylethanolamine (dioctadec-11-enoyl, n-C18:1) [cytosol] → ADP [cytosol] + H+ [cytosol] + Phosphate [cytosol] + Phosphatidylethanolamine (dioctadec-11-enoyl, n-C18:1) [periplasm]. Phosphatidylethanolamine transport via ABC system (n-C18:1, periplasm), encoded by WP_023949096.1 or WP_023951139.1.
- ATP [cytosol] + H2O [cytosol] + Phosphatidylglycerol (didodecanoyl, n-C12:0) [cytosol] → ADP [cytosol] + H+ [cytosol] + Phosphate [cytosol] + Phosphatidylglycerol (didodecanoyl, n-C12:0) [periplasm]. Phosphatidylglycerol transport via ABC system (n-C12:0, periplasm), encoded by WP_023949096.1 or WP_023951139.1.
- ATP [cytosol] + H2O [cytosol] + Phosphatidylglycerol (ditetradecanoyl, n-C14:0) [cytosol] → ADP [cytosol] + H+ [cytosol] + Phosphate [cytosol] + Phosphatidylglycerol (ditetradecanoyl, n-C14:0) [periplasm]. Phosphatidylglycerol transport via ABC system (n-C14:0, periplasm), encoded by WP_023949096.1 or WP_023951139.1.
- ATP [cytosol] + H2O [cytosol] + Phosphatidylglycerol (ditetradec-7-enoyl, n-C14:1) [cytosol] → ADP [cytosol] + H+ [cytosol] + Phosphate [cytosol] + Phosphatidylglycerol (ditetradec-7-enoyl, n-C14:1) [periplasm]. Phosphatidylglycerol transport via ABC system (n-C14:1, periplasm), encoded by WP_023949096.1 or WP_023951139.1.
- ATP [cytosol] + H2O [cytosol] + Phosphatidylglycerol (dihexadecanoyl, n-C16:0) [cytosol] → ADP [cytosol] + H+ [cytosol] + Phosphate [cytosol] + Phosphatidylglycerol (dihexadecanoyl, n-C16:0) [periplasm]. Phosphatidylglycerol transport via ABC system (n-C16:0, periplasm), encoded by WP_023949096.1 or WP_023951139.1.
- ATP [cytosol] + H2O [cytosol] + Phosphatidylglycerol (dihexadec-9-enoyl, n-C16:1) [cytosol] → ADP [cytosol] + H+ [cytosol] + Phosphate [cytosol] + Phosphatidylglycerol (dihexadec-9-enoyl, n-C16:1) [periplasm]. Phosphatidylglycerol transport via ABC system (n-C16:1, periplasm), encoded by WP_023949096.1 or WP_023951139.1.
- ATP [cytosol] + H2O [cytosol] + Phosphatidylglycerol (dioctadecanoyl, n-C18:0) [cytosol] → ADP [cytosol] + H+ [cytosol] + Phosphate [cytosol] + Phosphatidylglycerol (dioctadecanoyl, n-C18:0) [periplasm]. Phosphatidylglycerol transport via ABC system (n-C18:0, periplasm), encoded by WP_023949096.1 or WP_023951139.1.
- ATP [cytosol] + H2O [cytosol] + Phosphatidylglycerol (dioctadec-11-enoyl, n-C18:1) [cytosol] → ADP [cytosol] + H+ [cytosol] + Phosphate [cytosol] + Phosphatidylglycerol (dioctadec-11-enoyl, n-C18:1) [periplasm]. Phosphatidylglycerol transport via ABC system (n-C18:1, periplasm), encoded by WP_023949096.1 or WP_023951139.1.
- ATP [cytosol] + H2O [cytosol] + Phosphatidylglycerophosphate (didodecanoyl, n-C12:0) [cytosol] → ADP [cytosol] + H+ [cytosol] + Phosphate [cytosol] + Phosphatidylglycerophosphate (didodecanoyl, n-C12:0) [periplasm]. Phosphatidylglycerophosphate transport via ABC system (n-C12:0, periplasm), encoded by WP_023949096.1 or WP_023951139.1.
- ATP [cytosol] + H2O [cytosol] + Phosphatidylglycerophosphate (ditetradecanoyl, n-C14:0) [cytosol] → ADP [cytosol] + H+ [cytosol] + Phosphate [cytosol] + Phosphatidylglycerophosphate (ditetradecanoyl, n-C14:0) [periplasm]. Phosphatidylglycerophosphate transport via ABC system (n-C14:0, periplasm), encoded by WP_023949096.1 or WP_023951139.1.
- ATP [cytosol] + H2O [cytosol] + Phosphatidylglycerophosphate (ditetradec-7-enoyl, n-C14:1) [cytosol] → ADP [cytosol] + H+ [cytosol] + Phosphate [cytosol] + Phosphatidylglycerophosphate (ditetradec-7-enoyl, n-C14:1) [periplasm]. Phosphatidylglycerophosphate transport via ABC system (n-C14:1, periplasm), encoded by WP_023949096.1 or WP_023951139.1.
- ATP [cytosol] + H2O [cytosol] + Phosphatidylglycerophosphate (dihexadecanoyl, n-C16:0) [cytosol] → ADP [cytosol] + H+ [cytosol] + Phosphate [cytosol] + Phosphatidylglycerophosphate (dihexadecanoyl, n-C16:0) [periplasm]. Phosphatidylglycerophosphate transport via ABC system (n-C16:0, periplasm), encoded by WP_023949096.1 or WP_023951139.1.
- ATP [cytosol] + H2O [cytosol] + Phosphatidylglycerophosphate (dihexadec-9-enoyl, n-C16:1) [cytosol] → ADP [cytosol] + H+ [cytosol] + Phosphate [cytosol] + Phosphatidylglycerophosphate (dihexadec-9-enoyl, n-C16:1) [periplasm]. Phosphatidylglycerophosphate transport via ABC system (n-C16:1, periplasm), encoded by WP_023949096.1 or WP_023951139.1.
- ATP [cytosol] + H2O [cytosol] + Phosphatidylglycerophosphate (dioctadecanoyl, n-C18:0) [cytosol] → ADP [cytosol] + H+ [cytosol] + Phosphate [cytosol] + Phosphatidylglycerophosphate (dioctadecanoyl, n-C18:0) [periplasm]. Phosphatidylglycerophosphate transport via ABC system (n-C18:0, periplasm), encoded by WP_023949096.1 or WP_023951139.1.
- ATP [cytosol] + H2O [cytosol] + Phosphatidylglycerophosphate (dioctadec-11-enoyl, n-C18:1) [cytosol] → ADP [cytosol] + H+ [cytosol] + Phosphate [cytosol] + Phosphatidylglycerophosphate (dioctadec-11-enoyl, n-C18:1) [periplasm]. Phosphatidylglycerophosphate transport via ABC system (n-C18:1, periplasm), encoded by WP_023949096.1 or WP_023951139.1.
- ATP [cytosol] + H2O [cytosol] + Protoheme [cytosol] → ADP [cytosol] + H+ [cytosol] + Phosphate [cytosol] + Protoheme [periplasm]. Protoheme transport via ABC system (periplasm) (EC 3.6.3.41), no gene assigned.
- H+ [periplasm] + Propionate (n-C3:0) [periplasm] → H+ [cytosol] + Propionate (n-C3:0) [cytosol]. H+/Propionate symporter (periplasm), encoded by WP_023950498.1.
- Sodium [periplasm] + Propionate (n-C3:0) [periplasm] → Sodium [cytosol] + Propionate (n-C3:0) [cytosol]. Na+/Propionate symporter (periplasm), encoded by WP_023949975.1 or WP_023950498.1.
- ATP [cytosol] + H2O [cytosol] + L-Prolinylglycine [periplasm] → ADP [cytosol] + H+ [cytosol] + Phosphate [cytosol] + L-Prolinylglycine [cytosol]. L-Prolinylglycine (Pro-Gly) transport via ABC system (periplasm), encoded by (WP_023950415.1 and WP_023950419.1 and WP_023950421.1 and WP_023951491.1 and WP_081710661.1) or (WP_023950415.1 and WP_023950419.1 and WP_023950421.1 and WP_023951493.1 and WP_081710661.1).
- Sodium [periplasm] + L-Proline [periplasm] → Sodium [cytosol] + L-Proline [cytosol]. Na+/Proline-L symporter (periplasm), encoded by WP_023949975.1.
- H+ [periplasm] + Pyruvate [periplasm] ⇌ H+ [cytosol] + Pyruvate [cytosol]. Pyruvate reversible transport via proton symport (periplasm), encoded by WP_023950498.1.
- Sodium [periplasm] + Pyruvate [periplasm] → Sodium [cytosol] + Pyruvate [cytosol]. Pyruvate transport via sodium symport, encoded by WP_023950498.1.
- Sodium [periplasm] + L-Serine [periplasm] → Sodium [cytosol] + L-Serine [cytosol]. L-serine via sodium symport (periplasm), encoded by WP_023951227.1.
- Succinate [cytosol] + L-tartrate [periplasm] ⇌ L-tartrate [cytosol] + Succinate [periplasm]. Tartrate/succinate antiporter (periplasm), encoded by WP_023953162.1.
- H+ [periplasm] + 4-Hydroxybenzoate [periplasm] ⇌ 4-Hydroxybenzoate [cytosol] + H+ [cytosol]. UHBZ1t LPAREN pp RPAREN, encoded by WP_023951046.1.
- H+ [periplasm] + Uracil [periplasm] → H+ [cytosol] + Uracil [cytosol]. Uracil transport in via proton symport (periplasm), encoded by WP_023950377.1.
- ATP [cytosol] + H2O [cytosol] + L-Valine [periplasm] → ADP [cytosol] + H+ [cytosol] + Phosphate [cytosol] + L-Valine [cytosol]. L-valine transport via ABC system (periplasm), encoded by (WP_023949666.1 and WP_023951617.1 and WP_023951619.1 and WP_023952881.1 and WP_023952885.1) or (WP_023949666.1 and WP_023951867.1 and WP_023952881.1 and WP_023952883.1 and WP_023952885.1) or (WP_023950091.1 and WP_023950093.1 and WP_023951115.1 and WP_023952611.1 and WP_023952613.1) or (WP_023951617.1 and WP_023951619.1 and WP_023952832.1 and WP_023952881.1 and WP_023952885.1).
- H+ [periplasm] + Xanthine [periplasm] → H+ [cytosol] + Xanthine [cytosol]. Xanthine transport in via proton symport (periplasm), encoded by WP_023950089.1.
- L-Arabinose [periplasm] + H+ [periplasm] ⇌ L-Arabinose [cytosol] + H+ [cytosol]. L-arabinose transport via proton symport (periplasm), encoded by WP_023951307.1.
- L-Arabinose [cytosol] + H+ [periplasm] → H+ [cytosol] + L-Arabinose [periplasm]. L-arabinose transport via proton antiport (periplasm), encoded by WP_023949801.1.
- Citrate [cytosol] + H+ [periplasm] → H+ [cytosol] + Citrate [periplasm]. Citrate transport out via proton antiport (periplasm), no gene assigned.
- Succinate [cytosol] + Citrate [periplasm] → Citrate [cytosol] + Succinate [periplasm]. Citrate transport via succinate antiport (periplasm), encoded by WP_023953162.1.
- Citrate [periplasm] + H+ [periplasm] → Citrate [cytosol] + H+ [cytosol]. CITt kt, encoded by WP_023949781.1.
- H+ [periplasm] + D Arabinose [periplasm] → H+ [cytosol] + D Arabinose [cytosol]. D-arabinose transport via proton symport (periplasm), encoded by WP_023951307.1.
- H+ [periplasm] + D Arabinose [cytosol] → H+ [cytosol] + D Arabinose [periplasm]. D-arabinose transport via proton antiport (periplasm), encoded by WP_023949801.1.
- ATP [cytosol] + Reduced glutathione [cytosol] + H2O [cytosol] → ADP [cytosol] + H+ [cytosol] + Phosphate [cytosol] + Reduced glutathione [periplasm]. Glutathione export via ABC system (cytoplasm to periplasm), no gene assigned.
- ATP [cytosol] + H2O [cytosol] + Reduced glutathione [periplasm] → ADP [cytosol] + Reduced glutathione [cytosol] + H+ [cytosol] + Phosphate [cytosol]. Reduced glutathione via ABC system (periplasm), encoded by WP_023950629.1 and WP_031274457.1 and WP_031274459.1 and WP_036694382.1.
- Lactose [cytosol] + H+ [periplasm] → H+ [cytosol] + Lactose [periplasm]. Lactose transport via proton aniport (periplasm), encoded by WP_023949801.1.
- H+ [periplasm] + Lactose [periplasm] ⇌ H+ [cytosol] + Lactose [cytosol]. Lactose transport via proton symport (periplasm), no gene assigned.
- ATP [cytosol] + H2O [cytosol] + L-Lysine [periplasm] → ADP [cytosol] + H+ [cytosol] + L-Lysine [cytosol] + Phosphate [cytosol]. L-lysine transport via ABC system (periplasm) (EC 3.6.3.21), encoded by (WP_023951203.1 and WP_023951205.1 and WP_023951207.1) or (WP_023951201.1 and WP_023951203.1 and WP_023951205.1 and WP_023951207.1).
- L-Lysine [cytosol] + H+ [periplasm] → H+ [cytosol] + L-Lysine [periplasm]. L-lysine transport out via proton antiport (cytoplasm to periplasm), encoded by WP_023951652.1.
- H+ [periplasm] + Melibiose [periplasm] → H+ [cytosol] + Melibiose [cytosol]. Melibiose transport in via symport (periplasm), no gene assigned.
- Melibiose [cytosol] + H+ [periplasm] → H+ [cytosol] + Melibiose [periplasm]. Melibiose transport in via antiport (periplasm), encoded by WP_023949801.1.
- ATP [cytosol] + H2O [cytosol] + L-Threonine [periplasm] → ADP [cytosol] + H+ [cytosol] + Phosphate [cytosol] + L-Threonine [cytosol]. L-threonine transport via ABC system (periplasm), encoded by (WP_023949666.1 and WP_023951617.1 and WP_023951619.1 and WP_023952881.1 and WP_023952885.1) or (WP_023949666.1 and WP_023951867.1 and WP_023952881.1 and WP_023952883.1 and WP_023952885.1) or (WP_023951617.1 and WP_023951619.1 and WP_023952832.1 and WP_023952881.1 and WP_023952885.1).
- L-Threonine [cytosol] + H+ [periplasm] → H+ [cytosol] + L-Threonine [periplasm]. L-threonine efflux transport via proton antiport (periplasm), encoded by WP_023950909.1.
- Sodium [periplasm] + L-Threonine [periplasm] → Sodium [cytosol] + L-Threonine [cytosol]. L-threonine  via sodium symport (periplasm), encoded by WP_023951227.1.